MapMan bin: Protein biosynthesis > ribosome biogenesis > large ribosomal subunit (LSU) > LSU processome > 60S ribosomal subunit cytoplasmic maturation > maturation factor (NSA2)
Species: Chenopodium quinoa
Database: MapMan bin assignment (MapMan store resource 546)
Identifier: 17.1.2.2.3.3
Parent bin: Protein biosynthesis > ribosome biogenesis > large ribosomal subunit (LSU) > LSU processome > 60S ribosomal subunit cytoplasmic maturation

Genes assigned to this bin (2):
- aur62036383-ra
- aur62030745-ra
